Organism: Leptospirillum ferriphilum YSK. Proteins placed by automatic annotation (unreviewed entries).

Sub-pathway: FMN from riboflavin (ATP route)
Step 1 of 1: riboflavin kinase (EC 2.7.1.26); FAD synthase (EC 2.7.7.2). Genes: Y981_10105 (A0A059Y0A6)
  riboflavin + ATP = FMN + ADP + H(+) [RHEA:14357]
  FMN + ATP + H(+) = FAD + diphosphate [RHEA:17237]

Pathway: FMN biosynthesis (cofactor biosynthesis) in Leptospirillum ferriphilum YSK.
